Glutathione metabolism in Mucilaginibacter terrigena

Class: Sulfur metabolism. Proteins placed by automatic annotation (unreviewed entries).

Member: glutathione gamma-glutamate hydrolase (EC 3.4.19.13); gamma-glutamyltransferase (EC 2.3.2.2). Genes: ggt (EWM62_08875, A0A4Q5LNQ8)
  an S-substituted glutathione + H2O = an S-substituted L-cysteinylglycine + L-glutamate [RHEA:59468]
  an N-terminal (5-L-glutamyl)-[peptide] + an alpha-amino acid = 5-L-glutamyl amino acid + an N-terminal L-alpha-aminoacyl-[peptide] [RHEA:23904]
  glutathione + H2O = L-cysteinylglycine + L-glutamate [RHEA:28807]
